Organism: Gynuella sunshinyii YC6258, genome GCF_000940805.1 (Gammaproteobacteria); 11 of 12 orthologous groups of one pathway present.

- ModA, ABC-type molybdate transport system, periplasmic component (COG0725): YC6258_RS04440 (WP_044615974.1, 249 aa)
- ModB, ABC-type molybdate transport system, permease component (COG4149): YC6258_RS04445 (WP_044615975.1, 221 aa)
- ModC, ABC-type molybdate transport system, ATPase component (COG4148): YC6258_RS04450 (WP_052830050.1, 357 aa)
- MoaA, GTP 3',8-cyclase MoaA (COG2896; EC 4.1.99.22): YC6258_RS06735 (WP_044616340.1, 324 aa)
  GTP + AH2 + S-adenosyl-L-methionine = (8S)-3',8-cyclo-7,8-dihydroguanosine 5'-triphosphate + 5'-deoxyadenosine + L-methionine + A + H(+)
- MoaC, Molybdenum cofactor biosynthesis enzyme MoaC (COG0315; EC 4.6.1.17): YC6258_RS06720 (WP_044616337.1, 162 aa)
  (8S)-3',8-cyclo-7,8-dihydroguanosine 5'-triphosphate = cyclic pyranopterin phosphate + diphosphate
- MoaE, Molybdopterin synthase catalytic subunit MoaE (COG0314; EC 2.8.1.12): YC6258_RS06710 (WP_211264638.1, 150 aa)
  2 [molybdopterin-synthase sulfur-carrier protein]-C-terminal-Gly-aminoethanethioate + cyclic pyranopterin phosphate + H2O = molybdopterin + 2 [molybdopterin-synthase sulfur-carrier protein]-C-terminal Gly-Gly + 2 H(+)
- MoaD, Molybdopterin synthase sulfur carrier subunit MoaD (COG1977; EC 2.8.1.12): YC6258_RS06715 (WP_044616336.1, 80 aa)
  2 [molybdopterin-synthase sulfur-carrier protein]-C-terminal-Gly-aminoethanethioate + cyclic pyranopterin phosphate + H2O = molybdopterin + 2 [molybdopterin-synthase sulfur-carrier protein]-C-terminal Gly-Gly + 2 H(+)
- MobA, Molybdopterin-guanine dinucleotide biosynthesis protein A (COG0746; EC 2.7.7.77): YC6258_RS06730 (WP_044616339.1, 176 aa)
  Mo-molybdopterin + GTP + H(+) = Mo-molybdopterin guanine dinucleotide + diphosphate
- ThiF, Molybdopterin biosynthesis adenylyltransferase (COG0476; EC 2.7.7.80): YC6258_RS03370 (WP_044615797.1, 372 aa), YC6258_RS06990 (WP_044616382.1, 393 aa), YC6258_RS19565 (WP_044618413.1, 246 aa)
  [molybdopterin-synthase sulfur-carrier protein]-C-terminal Gly-Gly + ATP + H(+) = [molybdopterin-synthase sulfur-carrier protein]-C-terminal Gly-Gly-AMP + diphosphate
- MoeA, Molybdopterin Mo-transferase (COG0303; EC 2.10.1.1): YC6258_RS26170 (WP_044619479.1, 411 aa)
  adenylyl-molybdopterin + molybdate = Mo-molybdopterin + AMP + H(+)
- MoaB, Molybdopterin adenylyltransferase MoaB/MogA (COG0521; EC 2.7.7.75): YC6258_RS06725 (WP_044616338.1, 179 aa)
  molybdopterin + ATP + H(+) = adenylyl-molybdopterin + diphosphate
Not found in this genome: MobB (COG1763)

Pathway or system: Molybdopterin biosynthesis.
